Butanoate metabolism in Phenylobacterium immobile ATCC 35973 strain E
Subsystem of EMBL GEMs Phenylobacterium immobile ATCC 35973 strain E, a genome-scale metabolic model of Phenylobacterium immobile ATCC 35973 strain E. It holds 3 reactions and 4 genes.
The model file names no subsystems; reactions are grouped by the subsystem or pathway that their identifiers have in BiGG, VMH, KEGG or MetaCyc, so a group may be only a fragment of its pathway.

1. Acetoin dehydrogenase (ACTD), EC 1.1.1.303
   NAD+ + R Acetoin -> H+ + NADH + Diacetyl  (cytosol)
   Genes: WP_091741191.1

2. Acetoin dehydrogenase (ACTDa)
   NADP+ + R Acetoin -> H+ + NADPH + Diacetyl  (cytosol)
   Genes: WP_091741191.1

3. HCO3 equilibration reaction (HCO3E), EC 4.2.1.1
   CO2 + H2O <-> H+ + Bicarbonate  (cytosol)
   Genes: WP_091736727.1 or WP_091742402.1 or WP_091742658.1 (can also be spontaneous)